D-Amino acid metabolism - Pelagibacterium flavum
KEGG pathway pem00470
Organism: Pelagibacterium flavum (Prokaryotes > Bacteria > Alphaproteobacteria > Pelagibacterium)
The steps and any description are KEGG's general ones. This genome's genes are matched to them by orthology.
Class: Metabolism > Metabolism of other amino acids

Hydroxyproline degradation, trans-4-hydroxy-L-proline => 2-oxoglutarate (module M00948, partly present)
1) Hydroxyproline <=> cis-4-Hydroxy-D-proline (R03296, EC 5.1.1.8). Catalysed by 4-hydroxyproline epimerase: OF122_17310.
2) cis-4-Hydroxy-D-proline => 1-Pyrroline-4-hydroxy-2-carboxylate. Reaction R11428. No gene is listed for this step.
3) 1-Pyrroline-4-hydroxy-2-carboxylate => 2,5-Dioxopentanoate. 1-Pyrroline-4-hydroxy-2-carboxylate + H2O <=> 2,5-Dioxopentanoate + Ammonia (R02280, EC 3.5.4.22). Catalysed by 1-pyrroline-4-hydroxy-2-carboxylate deaminase: OF122_17325.
4) 2,5-Dioxopentanoate => 2-Oxoglutarate. 2,5-Dioxopentanoate + NADP+ + H2O <=> 2-Oxoglutarate + NADPH + H+ (R00264, EC 1.2.1.26). Catalysed by 2,5-dioxopentanoate dehydrogenase: OF122_12135.

Further reactions
- L-Arginine <=> D-Arginine (R00567, EC 5.1.1.10). Catalysed by amino-acid racemase: OF122_01315.
- L-Alanine <=> D-Alanine (R00401, EC 5.1.1.1). Catalysed by alanine racemase: alr (OF122_13440).
- D-Alanine => D-Alanyl-D-alanine. ATP + 2 D-Alanine <=> ADP + Orthophosphate + D-Alanyl-D-alanine (R01150, EC 6.3.2.4). Catalysed by D-alanine-D-alanine ligase: OF122_07685.
- L-Glutamine <=> D-Glutamine (R00579, EC 5.1.1.10). Catalysed by amino-acid racemase: OF122_01315.
- D-Glutamine => D-Glutamate. D-Glutamine + H2O <=> D-Glutamate + Ammonia (R01579, EC 3.5.1.2). Catalysed by phosphoribosylformylglycinamidine synthase subunit PurQ / glutaminase: purQ (OF122_08550).
- L-Serine <=> D-Serine (R00589, EC 5.1.1.10). Catalysed by amino-acid racemase: OF122_01315.
- L-Ornithine <=> D-Ornithine (R00672, EC 5.1.1.10). Catalysed by amino-acid racemase: OF122_01315.
- L-Cysteine <=> D-Cysteine (R00903, EC 5.1.1.10). Catalysed by amino-acid racemase: OF122_01315.
- LL-2,6-Diaminoheptanedioate <=> meso-2,6-Diaminoheptanedioate (R02735, EC 5.1.1.7). Catalysed by diaminopimelate epimerase: dapF (OF122_00785).
- meso-2,6-Diaminoheptanedioate => L-Lysine. meso-2,6-Diaminoheptanedioate <=> L-Lysine + CO2 (R00451, EC 4.1.1.20). Catalysed by diaminopimelate decarboxylase: lysA (OF122_02980).
- L-Lysine <=> D-Lysine (R00460, EC 5.1.1.10). Catalysed by amino-acid racemase: OF122_01315.
